MapMan bin: External stimuli response > salinity > SOS (Salt Overly Sensitive) signalling pathway
Species: Sorghum bicolor
Database: MapMan bin assignment (PLAZA 5.0)
Identifier: 26.6.1
Parent bin: External stimuli response > salinity
Child terms with annotated genes: External stimuli response > salinity > SOS (Salt Overly Sensitive) signalling pathway > SOS3-SOS2 signalling (5); External stimuli response > salinity > SOS (Salt Overly Sensitive) signalling pathway > sodium:proton antiporter (SOS1) (1); External stimuli response > salinity > SOS (Salt Overly Sensitive) signalling pathway > pyridoxal kinase (SOS4/SNO1) (1); External stimuli response > salinity > SOS (Salt Overly Sensitive) signalling pathway > regulatory factor (SOS5) (2)

External stimuli response > salinity > SOS (Salt Overly Sensitive) signalling pathway > SOS3-SOS2 signalling (5):
- LOC8082266 (CBL-interacting protein kinase 24)
- LOC8081639 (calcineurin B-like protein 7)
- LOC110433843 (calcineurin B-like protein 9)
- LOC8074979 (CBL-interacting protein kinase 8)
- LOC8061055 (calcineurin B-like protein 4)

External stimuli response > salinity > SOS (Salt Overly Sensitive) signalling pathway > sodium:proton antiporter (SOS1) (1):
LOC8065267

External stimuli response > salinity > SOS (Salt Overly Sensitive) signalling pathway > pyridoxal kinase (SOS4/SNO1) (1):
LOC110429921

External stimuli response > salinity > SOS (Salt Overly Sensitive) signalling pathway > regulatory factor (SOS5) (2):
- LOC8058887 (fasciclin-like arabinogalactan protein 4)
- LOC8072549 (fasciclin-like arabinogalactan protein 4)
